Organism: Roseospirillum parvum. Proteins placed by automatic annotation (unreviewed entries).

Sub-pathway: 2-oxobutanoate from pyruvate
Step 1 of 3: (R)-citramalate synthase (EC 2.3.3.21). Genes: SAMN05421742_10723 (A0A1G8CJV1)
  pyruvate + acetyl-CoA + H2O = (3R)-citramalate + CoA + H(+) [RHEA:19045]

Sub-pathway: L-isoleucine from 2-oxobutanoate
Step 1 of 4: acetolactate synthase (EC 2.2.1.6). Genes: SAMN05421742_10936 (A0A1G8E4S3), SAMN05421742_10937 (A0A1G8E546)
  2 pyruvate + H(+) = (2S)-2-acetolactate + CO2 [RHEA:25249]
Step 2 of 4: ketol-acid reductoisomerase (NADP(+)) (EC 1.1.1.86); ketol-acid reductoisomerase [NAD(P)(+)] (EC 1.1.1.383). Genes: ilvC (SAMN05421742_10935, A0A1G8E5A6)
  (2R)-2,3-dihydroxy-3-methylbutanoate + NADP(+) = (2S)-2-acetolactate + NADPH + H(+) [RHEA:22068]
  (2R,3R)-2,3-dihydroxy-3-methylpentanoate + NADP(+) = (S)-2-ethyl-2-hydroxy-3-oxobutanoate + NADPH + H(+) [RHEA:13493]
Step 3 of 4: dihydroxy-acid dehydratase (EC 4.2.1.9). Genes: ilvD (SAMN05421742_103324, A0A1G7YJ81)
  (2R)-2,3-dihydroxy-3-methylbutanoate = 3-methyl-2-oxobutanoate + H2O [RHEA:24809]
  (2R,3R)-2,3-dihydroxy-3-methylpentanoate = (S)-3-methyl-2-oxopentanoate + H2O [RHEA:27694]
Step 4 of 4: branched-chain-amino-acid transaminase (EC 2.6.1.42). Genes: ilvE (SAMN05421742_10129, A0A1G7TLD6)
  L-isoleucine + 2-oxoglutarate = (S)-3-methyl-2-oxopentanoate + L-glutamate [RHEA:24801]
  L-valine + 2-oxoglutarate = 3-methyl-2-oxobutanoate + L-glutamate [RHEA:24813]
  L-leucine + 2-oxoglutarate = 4-methyl-2-oxopentanoate + L-glutamate [RHEA:18321]

Pathway: L-isoleucine biosynthesis (amino-acid biosynthesis) in Roseospirillum parvum.
